Glycerolipid metabolism - Flavobacterium nackdongense
KEGG pathway fnk00561
Organism: Flavobacterium nackdongense (Prokaryotes > Bacteria > Bacteroidota > Flavobacterium)
Projected from a reference pathway through KEGG orthologs, so not all of it need apply to this organism.
Class: Metabolism > Lipid metabolism

[Reactions]
  1-Acyl-sn-glycerol 3-phosphate => Phosphatidate. Phosphatidate + CoA <=> 1-Acyl-sn-glycerol 3-phosphate + Acyl-CoA (R02241, EC 2.3.1.51). Catalysed by 1-acyl-sn-glycerol-3-phosphate acyltransferase: E1750_10480, E1750_10485, E1750_10620.
  1,2-Diacyl-sn-glycerol => Phosphatidate. ATP + 1,2-Diacyl-sn-glycerol <=> ADP + Phosphatidate (R02240, EC 2.7.1.107). Catalysed by diacylglycerol kinase (ATP): E1750_00175.
  Digalactosyl-diacylglycerol => 1,2-Diacyl-3-beta-D-galactosyl-sn-glycerol. Digalactosyl-diacylglycerol + H2O <=> 1,2-Diacyl-3-beta-D-galactosyl-sn-glycerol + D-Galactose (R04470, EC 3.2.1.22). Catalysed by alpha-galactosidase: E1750_16695.
  Glycerone => Glycerone phosphate. Phosphoenolpyruvate + Glycerone <=> Pyruvate + Glycerone phosphate (R01012, EC 2.7.1.121). Catalysed by phosphoenolpyruvate---glycerone phosphotransferase subunit DhaK: E1750_17375; phosphoenolpyruvate---glycerone phosphotransferase subunit DhaL: dhaL (E1750_17380).
  D-Glyceraldehyde <=> D-Glycerate. D-Glyceraldehyde + NAD+ + H2O <=> D-Glycerate + NADH + H+ (R01752, EC 1.2.1.3). Catalysed by aldehyde dehydrogenase (NAD+): E1750_02705.
  Glycerol <=> D-Glyceraldehyde. Glycerol + NADP+ <=> D-Glyceraldehyde + NADPH + H+ (R01041, EC 1.1.1.2). Catalysed by alcohol dehydrogenase (NADP+): E1750_00915.
